One subsystem of Gut microbiome atlas model msp_0666, a genome-scale metabolic model of unclassified Coriobacteriia (metagenomic species pangenome msp_0666): 13 reactions.
The model file names no subsystems; reactions are grouped by the subsystem or pathway that their identifiers have in BiGG, VMH, KEGG or MetaCyc, so a group may be only a fragment of its pathway.

1. GTP 7,8-8,9-dihydrolase, EC 3.5.4.16
   H2O + GTP => Formamidopyrimidine nucleoside triphosphate  (cytosol)

2. Formamidopyrimidine nucleoside triphosphate 7,8-8,9-dihydrolase, EC 3.5.4.16
   H2O + Formamidopyrimidine nucleoside triphosphate <=> Formate + H+ + 2,5-Diaminopyrimidine nucleoside triphosphate  (cytosol)

3. GTP 7,8-8,9-dihydrolase, EC 3.5.4.16, 6.-.-.-
   2,5-Diaminopyrimidine nucleoside triphosphate <=> 2,5-Diamino-6-(5'-triphosphoryl-3',4'-trihydroxy-2'-oxopentyl)- amino-4-oxopyrimidine  (cytosol)

4. 2-Amino-4-hydroxy-6-(erythro-1,2,3-trihydroxypropyl), EC 3.5.4.16
   2,5-Diamino-6-(5'-triphosphoryl-3',4'-trihydroxy-2'-oxopentyl)- amino-4-oxopyrimidine => H2O + 7,8-Dihydroneopterin 3'-triphosphate  (cytosol)

5. 2-Amino-4-hydroxy-6-(erythro-1,2,3-trihydroxypropyl), EC 4.2.3.12
   7,8-Dihydroneopterin 3'-triphosphate <=> H+ + Triphosphate + 6-Pyruvoyltetrahydropterin  (cytosol)

6. chorismate:L-glutamine aminotransferase, EC 2.6.1.85
   L-Glutamine + Chorismate => L-Glutamate + ADC  (cytosol)

7. Tetrahydrofolate:L-glutamate gamma-ligase (ADP-forming), EC 6.3.2.17
   ATP + L-Glutamate + Tetrahydrofolate => ADP + Phosphate + H+ + THF-L-glutamate  (cytosol)

8. 7,8-dihydropteroate:L-glutamate ligase (ADP-forming), EC 6.3.2.12, 6.3.2.17
   ATP + L-Glutamate + Dihydropteroate => ADP + Phosphate + H+ + Dihydrofolate  (cytosol)

9. 4-amino-4-deoxychorismate pyruvate-lyase, EC 4.1.3.38
   ADC => Pyruvate + H+ + ABEE  (cytosol)

10. 2-Amino-4-hydroxy-6-hydroxymethyl-7,8-dihydropteridine:4-, EC 2.5.1.15
   ABEE + 6-hydroxymethyl dihydropterin => H2O + Dihydropteroate  (cytosol)

11. 2-Amino-4-hydroxy-6-hydroxymethyl-7,8-dihydropteridine-, EC 2.5.1.15
   ABEE + 2-Amino-4-hydroxy-6-hydroxymethyl-7-8-dihydropteridinediphosphate => PPi + Dihydropteroate  (cytosol)

12. 2-Amino-4-hydroxy-6-(D-erythro-1,2,3-trihydroxypropyl)-7,8-, EC 4.1.2.25
   Dihydroneopterin <=> Glycolaldehyde + 6-hydroxymethyl dihydropterin  (cytosol)

13. ATP:2-amino-4-hydroxy-6-hydroxymethyl-7,8-dihydropteridine, EC 2.7.6.3
   ATP + 6-hydroxymethyl dihydropterin => AMP + 2-Amino-4-hydroxy-6-hydroxymethyl-7-8-dihydropteridinediphosphate  (cytosol)

Subsystem: Folate biosynthesis